A KEGG organism pathway
Organism: Methanolobus sediminis (Prokaryotes > Archaea > Methanobacteriota > Methanolobus)
Projected from a reference pathway through KEGG orthologs, so not all of it need apply to this organism.

## Reaction sequence 1
1) L-Serine <=> O-Acetyl-L-serine. L-Serine + Acetyl-CoA <=> O-Acetyl-L-serine + CoA (R00586, EC 2.3.1.30). Catalysed by serine O-acetyltransferase: RE474_06755.
2) O-Acetyl-L-serine + Hydrogen sulfide => L-Cysteine. O-Acetyl-L-serine + Hydrogen sulfide <=> L-Cysteine + Acetate (R00897, EC 2.5.1.47). Catalysed by cysteine synthase: cysK (RE474_06750).

## Reaction sequence 2 (genes listed for only part of it)
1) L-Aspartate => 4-Phospho-L-aspartate. ATP + L-Aspartate <=> ADP + 4-Phospho-L-aspartate (R00480, EC 2.7.2.4). Catalysed by aspartate kinase: RE474_08805.
2) 4-Phospho-L-aspartate => L-Aspartate 4-semialdehyde. L-Aspartate 4-semialdehyde + Orthophosphate + NADP+ <=> 4-Phospho-L-aspartate + NADPH + H+ (R02291, EC 1.2.1.11). Catalysed by aspartate-semialdehyde dehydrogenase: RE474_07695.
3) L-Aspartate 4-semialdehyde <=> L-Homoserine. L-Homoserine + NAD+ <=> L-Aspartate 4-semialdehyde + NADH + H+ (R01773, EC 1.1.1.3). Catalysed by homoserine dehydrogenase: RE474_01880. Alternatively: L-Homoserine + NADP+ <=> L-Aspartate 4-semialdehyde + NADPH + H+ (R01775, EC 1.1.1.3). Catalysed by homoserine dehydrogenase: RE474_01880.
4) L-Homoserine <=> O-Succinyl-L-homoserine. Succinyl-CoA + L-Homoserine <=> CoA + O-Succinyl-L-homoserine (R01777, EC 2.3.1.46). Catalysed by homoserine O-acetyltransferase/O-succinyltransferase: RE474_12320.
5) O-Succinyl-L-homoserine => L-Cystathionine. Reaction R03260. No gene is listed for this step.
6) From the product of step 3: L-Homoserine => O-Phospho-L-homoserine. Reaction R01771. No gene is listed for this step.
7) O-Phospho-L-homoserine => L-Cystathionine. Reaction R13363. No gene is listed for this step.
8) L-Cystathionine => L-Homocysteine. Reaction R01286. No gene is listed for this step.
9) L-Homocysteine => L-Methionine. 5-Methyltetrahydropteroyltri-L-glutamate + L-Homocysteine <=> Tetrahydropteroyltri-L-glutamate + L-Methionine (R04405, EC 2.1.1.14). Catalysed by 5-methyltetrahydropteroyltriglutamate--homocysteine methyltransferase: RE474_06925.

## Further reactions
L-Methionine => S-Adenosyl-L-methionine. Orthophosphate + Diphosphate + S-Adenosyl-L-methionine <=> ATP + L-Methionine + H2O (R00177, EC 2.5.1.6). Catalysed by S-adenosylmethionine synthetase: RE474_04575, RE474_07410.
5'-Methylthioadenosine => S-Methyl-5-thio-D-ribose 1-phosphate. 5'-Methylthioadenosine + Orthophosphate <=> Adenine + S-Methyl-5-thio-D-ribose 1-phosphate (R01402, EC 2.4.2.28). Catalysed by 5'-methylthioadenosine phosphorylase: mtnP (RE474_05130).
S-Methyl-5-thio-D-ribose 1-phosphate <=> S-Methyl-5-thio-D-ribulose 1-phosphate (R04420, EC 5.3.1.23). Catalysed by methylthioribose-1-phosphate isomerase: RE474_08905.
Methanethiol => L-Methionine. O-Acetyl-L-homoserine + Methanethiol <=> L-Methionine + Acetate (R00651, EC 2.5.1.49). Catalysed by O-acetylhomoserine (thiol)-lyase: RE474_12325.
5'-Methylthioadenosine => 5'-S-Methyl-5'-thioinosine. 5'-Methylthioadenosine + H2O <=> 5'-S-Methyl-5'-thioinosine + Ammonia (R09660, EC 3.5.4.31). Catalysed by 5-methylthioadenosine/S-adenosylhomocysteine deaminase: RE474_03025.
5'-S-Methyl-5'-thioinosine => S-Methyl-5-thio-D-ribose 1-phosphate. 5'-S-Methyl-5'-thioinosine + Orthophosphate <=> Hypoxanthine + S-Methyl-5-thio-D-ribose 1-phosphate (R09668, EC 2.4.2.44). Catalysed by 5'-methylthioinosine phosphorylase: RE474_00535.
L-Aspartate 4-semialdehyde => L-Homocysteine. Hydrogen sulfide + L-Aspartate 4-semialdehyde + 2 Reduced ferredoxin + 2 H+ <=> L-Homocysteine + H2O + 2 Oxidized ferredoxin (R12505, EC 2.8.1.16). Catalysed by L-aspartate semialdehyde sulfurtransferase: RE474_02390; L-aspartate semialdehyde sulfurtransferase ferredoxin: RE474_02385.
L-Homocysteine => S-Inosyl-L-homocysteine. S-Inosyl-L-homocysteine + H2O <=> Inosine + L-Homocysteine (R12588, EC 3.13.1.9). Catalysed by S-inosyl-L-homocysteine hydrolase: RE474_03030.
S-Inosyl-L-homocysteine => S-Adenosyl-L-homocysteine. S-Adenosyl-L-homocysteine + H2O <=> S-Inosyl-L-homocysteine + Ammonia (R00193, EC 3.5.4.28). Catalysed by 5-methylthioadenosine/S-adenosylhomocysteine deaminase: RE474_03025.
L-Homoserine => O-Acetyl-L-homoserine. Acetyl-CoA + L-Homoserine <=> CoA + O-Acetyl-L-homoserine (R01776, EC 2.3.1.31). Catalysed by homoserine O-acetyltransferase/O-succinyltransferase: RE474_12320.
O-Acetyl-L-homoserine => L-Homocysteine. O-Acetyl-L-homoserine + Hydrogen sulfide <=> L-Homocysteine + Acetate (R01287, EC 2.5.1.49). Catalysed by O-acetylhomoserine (thiol)-lyase: RE474_12325.
O-Acetyl-L-homoserine => L-Homocysteine. O-Acetyl-L-homoserine + Thiosulfate + Thioredoxin + H+ <=> L-Homocysteine + Sulfite + Thioredoxin disulfide + Acetate (R02026). Catalysed by O-acetylhomoserine (thiol)-lyase: RE474_12325.
2-Oxobutanoate <=> (S)-2-Aminobutanoate. (S)-2-Aminobutanoate + 2-Oxoglutarate <=> 2-Oxobutanoate + L-Glutamate (R10991, EC 2.6.1.42). Catalysed by branched-chain amino acid aminotransferase: ilvE (RE474_05805).
3-Sulfino-L-alanine => 3-Sulfinylpyruvate. 3-Sulfino-L-alanine + 2-Oxoglutarate <=> 3-Sulfinylpyruvate + L-Glutamate (R02619, EC 2.6.1.1). Catalysed by aspartate aminotransferase: RE474_06230, RE474_11925.
L-Cysteine <=> Mercaptopyruvate. L-Cysteine + 2-Oxoglutarate <=> Mercaptopyruvate + Glutamate (R00896, EC 2.6.1.1). Catalysed by aspartate aminotransferase: RE474_06230, RE474_11925.
L-Cysteate <=> 3-Sulfopyruvate. L-Cysteate + 2-Oxoglutarate <=> 3-Sulfopyruvate + L-Glutamate (R02433, EC 2.6.1.1). Catalysed by aspartate aminotransferase: RE474_06230, RE474_11925.
3-Phosphonooxypyruvate <=> 3-Phospho-D-glycerate. 3-Phospho-D-glycerate + NAD+ <=> 3-Phosphonooxypyruvate + NADH + H+ (R01513, EC 1.1.1.95). Catalysed by D-3-phosphoglycerate dehydrogenase / 2-oxoglutarate reductase: serA (RE474_02425).
O-Phospho-L-serine => L-Cysteine. O-Phospho-L-serine + Hydrogen sulfide <=> L-Cysteine + Orthophosphate (R07274, EC 2.5.1.47). Catalysed by cysteine synthase: cysK.
(2R)-3-Sulfolactate <=> 3-Sulfopyruvate. (2R)-3-Sulfolactate + NAD+ <=> 3-Sulfopyruvate + NADH + H+ (R07136, EC 1.1.1.37). Catalysed by malate dehydrogenase: mdh (RE474_08695).

The pathway described above: Cysteine and methionine metabolism - Methanolobus sediminis
KEGG pathway mseb00270
Class: Metabolism > Amino acid metabolism

Cysteine and methionine are sulfur-containing amino acids. Cysteine is synthesized from serine through different pathways in different organism groups. In bacteria and plants, cysteine is converted from serine (via acetylserine) by transfer of hydrogen sulfide. In animals, methionine-derived homocysteine is used as sulfur source and its condensation product with serine (cystathionine) is converted to cysteine. Cysteine is metabolized to pyruvate in multiple routes. Methionine is an essential amino acid, which animals cannot synthesize. In bacteria and plants, methionine is synthesized from aspartate. S-Adenosylmethionine (SAM), synthesized from methionine and ATP, is a methyl group donor in many important transfer reactions including DNA methylation for regulation of gene expression. SAM may also be used to regenerate methionine in the methionine salvage pathway.

## Modules complete in this genome
Cysteine biosynthesis, serine => cysteine (M00021)
